# Lysine degradation - Malania oleifera
KEGG pathway mof00310
Organism: Malania oleifera (Eukaryotes > Plants > Eudicots > Ximeniaceae)
The steps and any description are KEGG's general ones. This genome's genes are matched to them by orthology.
Class: Metabolism > Amino acid metabolism

## Reactions
* Crotonoyl-CoA => (S)-3-Hydroxybutanoyl-CoA. (S)-3-Hydroxybutanoyl-CoA <=> Crotonoyl-CoA + H2O (R03026, EC 4.2.1.17). Catalysed by enoyl-CoA hydratase: 131150562.
* Acetoacetyl-CoA => Acetyl-CoA. 2 Acetyl-CoA <=> CoA + Acetoacetyl-CoA (R00238, EC 2.3.1.9). Catalysed by acetyl-CoA C-acetyltransferase: 131148836, 131153153.
* 2-Oxoadipate => (R)-2-Hydroxyglutarate. 2-Oxoadipate + Oxygen <=> (R)-2-Hydroxyglutarate + CO2 (R13011, EC 1.13.11.93). Catalysed by 2-oxoadipate dioxygenase/decarboxylase: 131144893.
* L-Lysine => N6-(L-1,3-Dicarboxypropyl)-L-lysine. N6-(L-1,3-Dicarboxypropyl)-L-lysine + NADP+ + H2O <=> L-Lysine + 2-Oxoglutarate + NADPH + H+ (R00716, EC 1.5.1.8). Catalysed by alpha-aminoadipic semialdehyde synthase: 131157283.
* N6-(L-1,3-Dicarboxypropyl)-L-lysine <=> L-2-Aminoadipate 6-semialdehyde. N6-(L-1,3-Dicarboxypropyl)-L-lysine + NAD+ + H2O <=> L-Glutamate + L-2-Aminoadipate 6-semialdehyde + NADH + H+ (R02313, EC 1.5.1.9). Catalysed by alpha-aminoadipic semialdehyde synthase: 131157283.
* [Dihydrolipoyllysine-residue succinyltransferase] S-glutaryldihydrolipoyllysine => Glutaryl-CoA. Glutaryl-CoA + Enzyme N6-(dihydrolipoyl)lysine <=> CoA + [Dihydrolipoyllysine-residue succinyltransferase] S-glutaryldihydrolipoyllysine (R02571, EC 2.3.1.61). Catalysed by 2-oxoglutarate dehydrogenase E2 component (dihydrolipoamide succinyltransferase): 131156360.
* Enzyme N6-(dihydrolipoyl)lysine => Enzyme N6-(lipoyl)lysine. Enzyme N6-(dihydrolipoyl)lysine + NAD+ <=> Enzyme N6-(lipoyl)lysine + NADH + H+ (R07618, EC 1.8.1.4). Catalysed by dihydrolipoyl dehydrogenase: 131151366, 131151702.
* L-Pipecolate => (S)-2,3,4,5-Tetrahydropyridine-2-carboxylate. L-Pipecolate + Oxygen <=> (S)-2,3,4,5-Tetrahydropyridine-2-carboxylate + Hydrogen peroxide (R02204, EC 1.5.3.7). Catalysed by sarcosine oxidase / L-pipecolate oxidase: 131151096.
* Protein lysine => Protein N6-methyl-L-lysine. Protein lysine + S-Adenosyl-L-methionine <=> Protein N6-methyl-L-lysine + S-Adenosyl-L-homocysteine (R03875, EC 2.1.1.354, 2.1.1.355, 2.1.1.356, 2.1.1.357, 2.1.1.368, 2.1.1.369, 2.1.1.60). Catalysed by [histone H3]-lysine9 N-trimethyltransferase EHMT: 131144881, 131167720; [histone H3]-lysine4/36 N-trimethyltransferase SMYD: 131162485; [histone H3]-lysine27 N-trimethyltransferase EZH2: 131156775; [histone H3]-lysine36 N-dimethyltransferase SETMAR: 131145099; calmodulin-lysine N-methyltransferase: 131162621; [histone H3]-lysine4 N-trimethyltransferase ATXR3: 131147574; [histone H3]-lysine9 N-dimethyltransferase: 131145179, 131166057, 131166059; [histone H3]-lysine27 N-methyltransferase: 131145652, 131165799.
* Protein N6-methyl-L-lysine => Protein N6,N6-dimethyl-L-lysine. S-Adenosyl-L-methionine + Protein N6-methyl-L-lysine <=> S-Adenosyl-L-homocysteine + Protein N6,N6-dimethyl-L-lysine (R04866, EC 2.1.1.354, 2.1.1.355, 2.1.1.356, 2.1.1.357, 2.1.1.368, 2.1.1.60). Catalysed by [histone H3]-lysine9 N-trimethyltransferase EHMT: 131144881, 131167720; [histone H3]-lysine4/36 N-trimethyltransferase SMYD: 131162485; [histone H3]-lysine27 N-trimethyltransferase EZH2: 131156775; [histone H3]-lysine36 N-dimethyltransferase SETMAR: 131145099; calmodulin-lysine N-methyltransferase: 131162621; [histone H3]-lysine4 N-trimethyltransferase ATXR3: 131147574; [histone H3]-lysine9 N-dimethyltransferase: 131145179, 131166057, 131166059.
* Protein N6,N6-dimethyl-L-lysine => Protein N6,N6,N6-trimethyl-L-lysine. S-Adenosyl-L-methionine + Protein N6,N6-dimethyl-L-lysine <=> S-Adenosyl-L-homocysteine + Protein N6,N6,N6-trimethyl-L-lysine (R04867, EC 2.1.1.354, 2.1.1.355, 2.1.1.356, 2.1.1.60). Catalysed by [histone H3]-lysine9 N-trimethyltransferase EHMT: 131144881, 131167720; [histone H3]-lysine4/36 N-trimethyltransferase SMYD: 131162485; [histone H3]-lysine27 N-trimethyltransferase EZH2: 131156775; calmodulin-lysine N-methyltransferase: 131162621; [histone H3]-lysine4 N-trimethyltransferase ATXR3: 131147574.
* 4-Trimethylammoniobutanal => 4-Trimethylammoniobutanoate. 4-Trimethylammoniobutanal + NAD+ + H2O <=> 4-Trimethylammoniobutanoate + NADH + H+ (R03283, EC 1.2.1.3). Catalysed by aldehyde dehydrogenase (NAD+): 131144348, 131145464, 131147861, 131148976, 131160208, 131161962, 131164840, 131168043.
